Methionine and cysteine metabolism in Eggerthella sp 1 3 56FAA
Subsystem of AGORA2 Eggerthella sp 1 3 56FAA, a genome-scale metabolic model of Eggerthella sp 1 3 56FAA, version 2.01. It holds 10 reactions and 13 genes.

reaction | equation | compartment | EC | gene rule | PMID
Adenosylhomocysteinase | S-Adenosyl-L-homocysteine + Water <=> Adenosine + L-homocysteine | cytosol | 3.3.1.1 | 665943.3.peg.2076 or 665943.3.peg.444 or 665943.3.peg.505 | -
O-Acetyl-L-homoserine acetate-lyase | O-Acetyl-L-homoserine + Reduced thioredoxin + thiosulfate(2-) <=> Acetate + proton + L-homocysteine + Sulfite + Oxidized thioredoxin | cytosol | 2.5.1.49 | 665943.3.peg.1607 | -
cysteine synthase (Thiosulfate) | O-Acetyl-L-serine + Reduced thioredoxin + thiosulfate(2-) <=> Acetate + L-cysteine + proton + Sulfite + Oxidized thioredoxin | cytosol | 2.5.1.47 | 665943.3.peg.2077 or 665943.3.peg.913 | -
Cystathionine Beta-Synthase | L-homocysteine + L-serine => L-cystathionine + Water | cytosol | 4.2.1.22 | 665943.3.2077_5.peg or 665943.3.913_5.peg | -
O-acetylhomoserine (thiol)-lyase | O-Acetyl-L-homoserine + Hydrogen sulfide => Acetate + proton + L-homocysteine | cytosol | 2.5.1.49 | 665943.3.1607.peg | -
homoserine O-succinyltransferase | L-homoserine + Succinyl-CoA => Coenzyme A + O-Succinyl-L-homoserine | cytosol | 2.3.1.46 | 665943.3.1605.peg | -
O-succinylhomoserine lyase (H2S), irreversible | Hydrogen sulfide + O-Succinyl-L-homoserine => proton + L-homocysteine + Succinate | cytosol | 4.2.99.9 | 665943.3.peg.1607 | -
Methionine Adenosyltransferase | ATP + Water + L-methionine => S-Adenosyl-L-methionine + hydrogenphosphate + Diphosphate | cytosol | 2.5.1.6 | 665943.3.peg.2078 or 665943.3.peg.325 | -
Serine acetyltransferase (EC 2.3.1.30) | Acetyl-CoA + L-serine => O-Acetyl-L-serine + Coenzyme A | cytosol | 2.3.1.30 | 665943.3.2558_1.peg | -
cysteine synthase | O-Acetyl-L-serine + Hydrogen sulfide => Acetate + L-cysteine + proton | cytosol | 2.5.1.47 | 665943.3.2077_5.peg or 665943.3.913_5.peg | -